capsaicin biosynthesis in Roseitalea porphyridii
Subsystem of Roseitalea-porphyridii (paromita98/RECONSTRUCTION-OF-GENOME-SCALE-METABOLIC-MODEL), a genome-scale metabolic model of Roseitalea porphyridii. It holds 33 reactions.

1. Butanoate:CoA ligase (AMP-forming), EC 6.2.1.3
   ATP + CoA + Butyrate -> PPi + H+ + AMP + Butyryl-CoA  (cytosol)

2. Palmitate:CoA ligase (AMP-forming), EC 6.2.1.3
   ATP + CoA + Palmitate -> PPi + H+ + AMP + Palmitoyl-CoA  (cytosol)

3. FACOAL140(ISO), EC 6.2.1.3
   ATP + CoA + fa1 -> PPi + AMP + fa1coa  (cytosol)

4. FACOAL150(anteiso), EC 6.2.1.3
   ATP + CoA + fa4 -> PPi + AMP + fa4coa  (cytosol)

5. FACOAL150(ISO), EC 6.2.1.3
   ATP + CoA + fa3 -> PPi + AMP + fa3coa  (cytosol)

6. FACOAL160(ISO), EC 6.2.1.3
   ATP + CoA + fa6 -> PPi + AMP + fa6coa  (cytosol)

7. FACOAL170(anteiso), EC 6.2.1.3
   ATP + CoA + fa12 -> PPi + AMP + fa12coa  (cytosol)

8. FACOAL170(ISO), EC 6.2.1.3
   ATP + CoA + fa11 -> PPi + AMP + fa11coa  (cytosol)

9. acyl-coenzyme A ligase, EC 6.2.1.3
   ATP + CoA + Myristic acid -> PPi + H+ + AMP + Myristoyl-CoA  (cytosol)

10. fatty-acid-CoA ligase (decanoate transport via vectoral Co-A coupling), EC 6.2.1.3
   ATP [cytosol] + CoA [cytosol] + H+ [extracellular space] + Decanoate [extracellular space] -> PPi [cytosol] + 2 H+ [cytosol] + AMP [cytosol] + Decanoyl-CoA [cytosol]

11. fatty-acid-CoA ligase (dodecanoate transport via vectoral Co-A coupling), EC 6.2.1.3
   ATP [cytosol] + CoA [cytosol] + H+ [extracellular space] + ddca [extracellular space] -> PPi [cytosol] + 2 H+ [cytosol] + AMP [cytosol] + Lauroyl-CoA [cytosol]

12. fatty-acid-CoA ligase (tetradecanoate transport via vectoral Co-A coupling), EC 6.2.1.3
   ATP [cytosol] + CoA [cytosol] + H+ [extracellular space] + Myristic acid [extracellular space] -> PPi [cytosol] + 2 H+ [cytosol] + AMP [cytosol] + Myristoyl-CoA [cytosol]

13. fatty-acid-CoA ligase (tetradecenoate transport via vectoral Co-A coupling), EC 6.2.1.3
   ATP [cytosol] + CoA [cytosol] + H+ [extracellular space] + tetradecenoate [extracellular space] -> PPi [cytosol] + H+ [cytosol] + AMP [cytosol] + Tetradecenoyl-CoA [cytosol]

14. fatty-acid-CoA ligase (hexadecanoate transport via vectoral Co-A coupling), EC 6.2.1.3
   ATP [cytosol] + CoA [cytosol] + H+ [extracellular space] + Palmitate [extracellular space] -> PPi [cytosol] + 2 H+ [cytosol] + AMP [cytosol] + Palmitoyl-CoA [cytosol]

15. fatty-acid-CoA ligase (hexadecenoate transport via vectoral Co-A coupling), EC 6.2.1.3
   ATP [cytosol] + CoA [cytosol] + H+ [extracellular space] + hexadecenoate [extracellular space] -> PPi [cytosol] + H+ [cytosol] + AMP [cytosol] + Hexadecenoyl-CoA [cytosol]

16. fatty-acid-CoA ligase (octadecanoate transport via vectoral Co-A coupling), EC 6.2.1.3
   ATP [cytosol] + CoA [cytosol] + H+ [extracellular space] + ocdca [extracellular space] -> PPi [cytosol] + 2 H+ [cytosol] + AMP [cytosol] + strcoa [cytosol]

17. fatty-acid-CoA ligase (octadecenoate transport via vectoral Co-A coupling), EC 6.2.1.3
   ATP [cytosol] + CoA [cytosol] + H+ [extracellular space] + octadecenoate [extracellular space] -> PPi [cytosol] + H+ [cytosol] + AMP [cytosol] + Octadecenoyl-CoA [cytosol]

18. fatty-acid-CoA ligase (hexanoate transport via vectoral Co-A coupling), EC 6.2.1.3
   ATP [cytosol] + CoA [cytosol] + H+ [extracellular space] + Hexanoate [extracellular space] -> PPi [cytosol] + 2 H+ [cytosol] + AMP [cytosol] + Hexanoyl-CoA [cytosol]

19. fatty-acid-CoA ligase (octanoate transport via vectoral Co-A coupling), EC 6.2.1.3
   ATP [cytosol] + CoA [cytosol] + H+ [extracellular space] + octanoate [extracellular space] -> PPi [cytosol] + 2 H+ [cytosol] + AMP [cytosol] + Octanoyl-CoA [cytosol]

20. octanoyl-CoA ligase, EC 6.2.1.3
   ATP + CoA + octanoate -> PPi + H+ + AMP + Octanoyl-CoA  (cytosol)

21. fatty-acid--CoA ligase (octadecynoate), EC 6.2.1.3
   ATP + CoA + octadecynoate -> PPi + AMP + Octadecynoyl-CoA  (cytosol)

22. acyl-coenzyme A ligase, EC 6.2.1.3
   ATP + CoA + ocdca -> PPi + H+ + AMP + strcoa  (cytosol)

23. acyl-coenzyme A ligase, EC 6.2.1.3
   ATP + CoA + ddca -> PPi + H+ + AMP + Lauroyl-CoA  (cytosol)

24. fatty-acid--CoA ligase (decanoate), peroxisomal, EC 6.2.1.3
   ATP + CoA + Decanoate -> PPi + H+ + AMP + Decanoyl-CoA  (cytosol)

25. fatty-acid--CoA ligase (Iso-C16:1), EC 6.2.1.3
   ATP + CoA + Fatty acid (Iso-C16:1) <-> PPi + H+ + AMP + Iso-C16:1 CoA  (cytosol)

26. fatty-acid--CoA ligase (anteiso-C17:1), EC 6.2.1.3
   ATP + CoA + Fatty acid (Anteiso-C17:1) <-> PPi + H+ + AMP + Anteiso-C17:1 CoA  (cytosol)

27. fatty-acid--CoA ligase (Iso-C17:1), EC 6.2.1.3
   ATP + CoA + Fatty acid (Iso-C17:1) <-> PPi + H+ + AMP + Iso-C17:1 CoA  (cytosol)

28. fatty-acid--CoA ligase (Iso-C14:0), EC 6.2.1.3
   ATP + CoA + fa1 -> PPi + AMP + Iso-C14:0 CoA  (cytosol)

29. fatty-acid--CoA ligase (anteiso-C15:0), EC 6.2.1.3
   ATP + CoA + fa4 -> PPi + AMP + Anteiso-C15:0 CoA  (cytosol)

30. fatty-acid--CoA ligase (Iso-C15:0), EC 6.2.1.3
   ATP + CoA + fa3 -> PPi + AMP + Iso-C15:0 CoA  (cytosol)

31. fatty-acid--CoA ligase (Iso-C16:0), EC 6.2.1.3
   ATP + CoA + fa6 -> PPi + AMP + Iso-C16:0 CoA  (cytosol)

32. fatty-acid--CoA ligase (Iso-C17:0), EC 6.2.1.3
   ATP + CoA + fa11 -> PPi + AMP + Iso-C17:0 CoA  (cytosol)

33. acyl coa transferase (c18:1(c9)), EC 6.2.1.3
   ATP + CoA + Oleate -> PPi + H+ + AMP + cis-octadec-9-enoyl-coa  (cytosol)